Butanoate metabolism in Bacillus coahuilensis m4 4
Subsystem of EMBL GEMs Bacillus coahuilensis m4 4, a genome-scale metabolic model of Bacillus coahuilensis m4 4. It holds 3 reactions and 2 genes.
The model file names no subsystems; reactions are grouped by the subsystem or pathway that their identifiers have in BiGG, VMH, KEGG or MetaCyc, so a group may be only a fragment of its pathway.

- ATP + Butyrate (n-C4:0) => ADP + Butanoyl phosphate in the cytosol. Butyrate kinase (EC 2.7.2.7), encoded by WP_010173582.1.
- Butanoyl-CoA + Phosphate <=> CoA + Butanoyl phosphate in the cytosol. Phosphate butyryltransferase (EC 2.3.1.19), encoded by WP_010175668.1.
- CO2 + H2O <=> H+ + Bicarbonate in the cytosol. HCO3 equilibration reaction (EC 4.2.1.1), spontaneous (no gene).

Genes: WP_010173582.1, WP_010175668.1